Organism: Leptospira terpstrae serovar Hualin str. LT 11-33 = ATCC 700639. Proteins placed by automatic annotation (unreviewed entries).

Sub-pathway: (S)-malate from fumarate
Step 1 of 1: fumarate hydratase (EC 4.2.1.2). Genes: fumC (LEP1GSC203_3626, N1VZ09)
  (S)-malate = fumarate + H2O [RHEA:12460]

Sub-pathway: oxaloacetate from (S)-malate (quinone route)
Step 1 of 1: malate dehydrogenase (quinone) (EC 1.1.5.4). Genes: mqo (LEP1GSC203_2235, N1VZW0)
  (S)-malate + a quinone = a quinol + oxaloacetate [RHEA:46012]

Sub-pathway: isocitrate from oxaloacetate
Step 1 of 2: citrate synthase (unknown stereospecificity) (EC 2.3.3.16); citrate (Si)-synthase (EC 2.3.3.1). Genes: LEP1GSC203_0606 (N1VUQ0), gltA (LEP1GSC203_2261, N1VZ93)
  oxaloacetate + acetyl-CoA + H2O = citrate + CoA + H(+) [RHEA:16845]
Step 2 of 2: aconitate hydratase (EC 4.2.1.3). Genes: LEP1GSC203_0167 (N1VWQ8)
  citrate = D-threo-isocitrate [RHEA:10336]

Sub-pathway: succinate from succinyl-CoA (ligase route)
Step 1 of 1: succinate--CoA ligase (ADP-forming) (EC 6.2.1.5); succinate--CoA ligase (GDP-forming) (EC 6.2.1.4). Genes: sucD (LEP1GSC203_1211, N1W1I3), sucC (LEP1GSC203_1212, N1W1Q8)
  succinate + ATP + CoA = succinyl-CoA + ADP + phosphate [RHEA:17661]
  GTP + succinate + CoA = succinyl-CoA + GDP + phosphate [RHEA:22120]

Pathway: tricarboxylic acid cycle (carbohydrate metabolism) in Leptospira terpstrae serovar Hualin str. LT 11-33 = ATCC 700639.
